A KEGG organism pathway
Organism: Arcobacter sp. L (Prokaryotes > Bacteria > Campylobacterota > Arcobacter)
Projected from a reference pathway through KEGG orthologs, so not all of it need apply to this organism.

Reaction sequence 1
1. L-Serine => O-Acetyl-L-serine. L-Serine + Acetyl-CoA <=> O-Acetyl-L-serine + CoA (R00586, EC 2.3.1.30). Catalysed by serine O-acetyltransferase: ABLL_1216.
2. O-Acetyl-L-serine + Hydrogen sulfide => L-Cysteine. O-Acetyl-L-serine + Hydrogen sulfide <=> L-Cysteine + Acetate (R00897, EC 2.5.1.47). Catalysed by cysteine synthase: ABLL_2803.

Reaction sequence 2 (genes listed for only part of it)
1. Sulfate <=> Adenylyl sulfate. ATP + Sulfate <=> Diphosphate + Adenylyl sulfate (R00529, EC 2.7.7.4). Catalysed by sulfate adenylyltransferase subunit 1: ABLL_2807; sulfate adenylyltransferase subunit 2: ABLL_2806.
2. Adenylyl sulfate => 3'-Phosphoadenylyl sulfate. Reaction R00509. No gene is listed for this step.
3. 3'-Phosphoadenylyl sulfate => Sulfite. Thioredoxin + 3'-Phosphoadenylyl sulfate <=> Thioredoxin disulfide + Sulfite + Adenosine 3',5'-bisphosphate (R02021, EC 1.8.4.8). Catalysed by phosphoadenosine phosphosulfate reductase: ABLL_2805.
4. Sulfite <=> Hydrogen sulfide. Hydrogen sulfide + 6 Oxidized ferredoxin + 3 H2O <=> Sulfite + 6 Reduced ferredoxin + 6 H+ (R00859, EC 1.8.7.1). Catalysed by sulfite reductase (ferredoxin): ABLL_2501, ABLL_2808.

Further reactions
- Thiosulfate => Tetrathionate. 2 Thiosulfate + 2 Ferricytochrome c <=> Tetrathionate + 2 Ferrocytochrome c (R00029, EC 1.8.2.2). Catalysed by thiosulfate dehydrogenase: ABLL_1136.
- Thiosulfate => Sulfate. Thiosulfate + 5 H2O + 8 Ferricytochrome c <=> 2 Sulfate + 8 Ferrocytochrome c + 10 H+ (R10151). Catalysed by L-cysteine S-thiosulfotransferase: ABLL_0691; L-cysteine S-thiosulfotransferase: ABLL_0688; S-sulfosulfanyl-L-cysteine sulfohydrolase: ABLL_0693; sulfane dehydrogenase subunit SoxC: ABLL_0686; sulfur-oxidizing protein SoxY: ABLL_0689; sulfur-oxidizing protein SoxZ: ABLL_0690; S-disulfanyl-L-cysteine oxidoreductase SoxD: ABLL_0687.
- Hydrogen sulfide => Sulfur. Hydrogen sulfide + 2 Ferricytochrome c <=> Sulfur + 2 Ferrocytochrome c + 2 H+ (R09499, EC 1.8.2.3). Catalysed by sulfide dehydrogenase [flavocytochrome c] flavoprotein chain: ABLL_1981; cytochrome subunit of sulfide dehydrogenase: ABLL_1980.
- 3'-Phosphoadenylyl sulfate => Adenylyl sulfate. 3'-Phosphoadenylyl sulfate + H2O <=> Adenylyl sulfate + Orthophosphate (R00508, EC 3.1.3.7). Catalysed by bifunctional oligoribonuclease and PAP phosphatase NrnA: ABLL_2557.
- O-Succinyl-L-homoserine + Hydrogen sulfide => Succinate + L-Homocysteine. O-Succinyl-L-homoserine + Hydrogen sulfide <=> L-Homocysteine + Succinate (R01288, EC 2.5.1.48). Catalysed by cystathionine gamma-synthase: ABLL_2207.
- Hydrogen sulfide => Polysulfide. n Hydrogen sulfide + n Quinone <=> Polysulfide + n Hydroquinone (R10152, EC 1.8.5.4). Catalysed by sulfide:quinone oxidoreductase: ABLL_0264.
- Thiosulfate => Sulfite. Thiosulfate + Cyanide ion <=> Sulfite + Thiocyanate (R01931, EC 2.8.1.1). Catalysed by thiosulfate/3-mercaptopyruvate sulfurtransferase: ABLL_1246.
- L-Homoserine => O-Succinyl-L-homoserine. Succinyl-CoA + L-Homoserine <=> CoA + O-Succinyl-L-homoserine (R01777, EC 2.3.1.46). Catalysed by homoserine O-acetyltransferase/O-succinyltransferase: ABLL_1267.

Other genes on the map
- ABLL_2820: sulfate ABC transporter substrate binding component [K23163]
- ABLL_2818: sulfate ABC transporter permease component [K02046]
- ABLL_2817: sulfate ABC transporter permease component [K02047]
- ABLL_2816: sulfate ABC transporter ATP-binding component [K02045; EC 7.3.2.3]

Name of this pathway: Sulfur metabolism - Arcobacter sp. L
KEGG pathway arc00920
Class: Metabolism > Energy metabolism

Sulfur is an essential element for life and the metabolism of organic sulfur compounds plays an important role in the global sulfur cycle. Sulfur occurs in various oxidation states ranging from +6 in sulfate to -2 in sulfide (H2S). Sulfate reduction can occur in both an energy consuming assimilatory pathway and an energy producing dissimilatory pathway. The assimilatory pathway, which is found in a wide range of organisms, produces reduced sulfur compounds for the biosynthesis of S-containing amino acids and does not lead to direct excretion of sulfide. In the dissimilatory pathway, which is restricted to obligatory anaerobic bacterial and archaeal lineages, sulfate (or sulfur) is the terminal electron acceptor of the respiratory chain producing large quantities of inorganic sulfide. Both pathways start from the activation of sulfate by reaction with ATP to form adenylyl sulfate (APS). In the assimilatory pathway APS is converted to 3'-phosphoadenylyl sulfate (PAPS) and then reduced to sulfite, and sulfite is further reduced to sulfide by the assimilatory sulfite reductase. In the dissimilatory pathway APS is directly reduced to sulfite, and sulfite is further reduced to sulfide by the dissimilatory sulfite reductase. The capacity for oxidation of sulfur is quite widespread among bacteria and archaea, comprising phototrophs and chemolithoautotrophs. The SOX (sulfur-oxidation) system is a well-known sulfur oxidation pathway and is found in both photosynthetic and non-photosynthetic sulfur-oxidizing bacteria. Green sulfur bacteria and purple sulfur bacteria carry out anoxygenic photosynthesis with reduced sulfur compounds such as sulfide and elemental sulfur, as well as thiosulfate (in some species with the SOX system), as the electron donor for photoautotrophic growth. In some chemolithoautotrophic sulfur oxidizers (such as Thiobacillus denitrificans), it has been suggested that dissimilatory sulfur reduction enzymes operate in the reverse direction, forming a sulfur oxidation pathway from sulfite to APS and then to sulfate.

Modules complete in this genome
- Cysteine biosynthesis, serine => cysteine (M00021)
- Sulfur oxidation, SOX system, thiosulfate => sulfate (M00595)
- Sulfide oxidation, sulfide => sulfur (M00985)
